A KEGG organism pathway
Organism: Mycobacterium liflandii (Prokaryotes > Bacteria > Actinomycetota > Mycobacterium)
Genes are placed on KEGG's reference pathway by orthology. The organism may not use every step.

Reactions
* D-Glucose 1-phosphate => dTDP-glucose. dTTP + D-Glucose 1-phosphate <=> Diphosphate + dTDP-glucose (R02328, EC 2.7.7.24). Catalysed by glucose-1-phosphate thymidylyltransferase: rmlA (MULP_00599).
* dTDP-glucose => dTDP-4-oxo-6-deoxy-D-glucose. dTDP-glucose <=> dTDP-4-oxo-6-deoxy-D-glucose + H2O (R06513, EC 4.2.1.46). Catalysed by dTDP-glucose 4,6-dehydratase: rmlB (MULP_01214).

The pathway described above: Acarbose and validamycin biosynthesis - Mycobacterium liflandii
KEGG pathway mli00525
Class: Metabolism > Biosynthesis of other secondary metabolites
